Glycerolipid metabolism - Spirosoma sp. KCTC 42546
KEGG pathway spik00561
Organism: Spirosoma sp. KCTC 42546 (Prokaryotes > Bacteria > Bacteroidota > Spirosoma)
Derived from the reference map by orthology, which does not show that the pathway is active here.
Only part of this genome's gene assignments is listed here.
Class: Metabolism > Lipid metabolism

## Reactions
  1-Acyl-sn-glycerol 3-phosphate => Phosphatidate. Phosphatidate + CoA <=> 1-Acyl-sn-glycerol 3-phosphate + Acyl-CoA (R02241, EC 2.3.1.51). Catalysed by 1-acyl-sn-glycerol-3-phosphate acyltransferase: EXU85_00290, EXU85_04915.
  Glycerol => sn-Glycerol 3-phosphate. ATP + Glycerol <=> ADP + sn-Glycerol 3-phosphate (R00847, EC 2.7.1.30). Catalysed by glycerol kinase: glpK (EXU85_18970), glpK (EXU85_31720).
  Acyl phosphate + sn-Glycerol 3-phosphate => 1-Acyl-sn-glycerol 3-phosphate. Acyl phosphate + sn-Glycerol 3-phosphate <=> 1-Acyl-sn-glycerol 3-phosphate + Orthophosphate (R12241, EC 2.3.1.275). Catalysed by acyl phosphate:glycerol-3-phosphate acyltransferase: plsY (EXU85_31630).
  1,2-Diacyl-sn-glycerol => Phosphatidate. ATP + 1,2-Diacyl-sn-glycerol <=> ADP + Phosphatidate (R02240, EC 2.7.1.107). Catalysed by diacylglycerol kinase (ATP): EXU85_10210.
  Digalactosyl-diacylglycerol => 1,2-Diacyl-3-beta-D-galactosyl-sn-glycerol. Digalactosyl-diacylglycerol + H2O <=> 1,2-Diacyl-3-beta-D-galactosyl-sn-glycerol + D-Galactose (R04470, EC 3.2.1.22). Catalysed by alpha-galactosidase: EXU85_07165, EXU85_19145, EXU85_19155.
  D-Glyceraldehyde <=> D-Glycerate. D-Glyceraldehyde + NAD+ + H2O <=> D-Glycerate + NADH + H+ (R01752, EC 1.2.1.3). Catalysed by aldehyde dehydrogenase (NAD+): EXU85_17995.
  D-Glycerate => 2-Phospho-D-glycerate. D-Glycerate + ATP <=> 2-Phospho-D-glycerate + ADP (R08572, EC 2.7.1.165). Catalysed by glycerate 2-kinase: EXU85_15055.
  Glycerol <=> D-Glyceraldehyde. Glycerol + NADP+ <=> D-Glyceraldehyde + NADPH + H+ (R01041, EC 1.1.1.2). Catalysed by alcohol dehydrogenase (NADP+): EXU85_18685.
  Acyl-[acyl-carrier protein] => Acyl phosphate. Acyl-[acyl-carrier protein] + Orthophosphate <=> Acyl phosphate + Acyl-carrier protein (R12240, EC 2.3.1.274). Catalysed by phosphate acyltransferase: plsX (EXU85_33970).
